A KEGG organism pathway
Organism: Drosophila ananassae (Eukaryotes > Animals > Insects > Diptera)
Derived from the reference map by orthology, which does not show that the pathway is active here.

Reactions:
  [Protein]-L-serine + UDP-N-acetyl-D-galactosamine => Tn antigen. UDP-N-acetyl-D-galactosamine + [Protein]-L-serine <=> UDP + Tn antigen (R05907, EC 2.4.1.41). Catalysed by polypeptide N-acetylgalactosaminyltransferase: Pgant3 (6495105), Pgant1 (6495885), Pgant9 (6496297), Pgant35A (6497701), Pgant2 (6498486), Pgant5 (6498527), Pgant7 (6505071), Pgant6 (6506883).
  Tn antigen => Thomsen-Friedenreich antigen. UDP-D-galactose + Tn antigen <=> UDP + Thomsen-Friedenreich antigen (R05908, EC 2.4.1.122). Catalysed by glycoprotein-N-acetylgalactosamine 3-beta-galactosyltransferase: 6497728, C1GalTA (6498499).

The pathway described above: Mucin type O-glycan biosynthesis - Drosophila ananassae
KEGG pathway dan00512
Class: Metabolism > Glycan biosynthesis and metabolism
